Flavobacterium psychrophilum 160401-1/5N-R9
===========================================

Carbohydrate-active enzymes of this genome, by CAZy family (locus or protein name [GenBank protein]).
Taxonomy ID: 96345
Lineage: cellular organisms; Bacteria; Pseudomonadati; FCB group; Bacteroidota/Chlorobiota group; Bacteroidota; Flavobacteriia; Flavobacteriales; Flavobacteriaceae; Flavobacterium
Glycoside Hydrolases (GH) in 9 proteins; GlycosylTransferases (GT) in 52 proteins; Carbohydrate Esterases (CE) in 4 proteins; Carbohydrate-Binding Modules (CBM) in 6 proteins

GH3
  MUN57_05605 [UOV54840.1]
GH5
  MUN57_04485 [UOV54637.1]
GH13
  MUN57_12490 [UOV53785.1]
GH23
  MUN57_01800 [UOV54130.1]
GH23+CBM50+CBM50+CBM50+CBM50
  MUN57_10945 [UOV53495.1]
GH25
  MUN57_08505 [UOV53028.1]
GH73
  MUN57_02350 [UOV54235.1]
GH73+CBM50
  MUN57_08340 [UOV52995.1]
GH171
  MUN57_09305 [UOV53178.1]
GT2
  MUN57_02710 [UOV54305.1]
  MUN57_08765 [UOV53077.1]
  MUN57_03665 [UOV54488.1]
  MUN57_03685 [UOV54492.1]
  MUN57_09610 [UOV55020.1]
  MUN57_05065 [UOV54749.1]
  MUN57_08615 [UOV53047.1]
  MUN57_08635 [UOV53051.1]
  MUN57_03695 [UOV54494.1]
  MUN57_11750 [UOV53646.1]
  MUN57_09200 [UOV53162.1]
  MUN57_08570 [UOV53038.1]
  MUN57_08565 [UOV53037.1]
  MUN57_09195 [UOV53161.1]
  MUN57_10725 [UOV53452.1]
  MUN57_02565 [UOV54277.1]
  MUN57_03645 [UOV54484.1]
  MUN57_07995 [UOV52933.1]
  MUN57_08620 [UOV53048.1]
  MUN57_02560 [UOV54276.1]
  MUN57_11995 [UOV53693.1]
  MUN57_06455 [UOV52651.1]
  MUN57_04470 [UOV54634.1]
GT4
  MUN57_08740 [UOV53072.1]
  MUN57_03660 [UOV54487.1]
  MUN57_01885 [UOV54146.1]
  MUN57_05585 (BshA) [UOV54836.1]
  MUN57_08575 [UOV53039.1]
  MUN57_03700 [UOV54495.1]
  MUN57_02550 [UOV54274.1]
  MUN57_08550 [UOV53034.1]
  MUN57_08625 [UOV53049.1]
  MUN57_08545 [UOV53033.1]
GT5
  MUN57_11485 (fragment) [UOV53599.1]
GT9
  MUN57_10690 [UOV55025.1]
GT19
  MUN57_09985 (LpxB) [UOV53310.1]
GT28
  MUN57_01585 (MurG) [UOV54089.1]
GT30
  MUN57_00485 [UOV53882.1]
GT51
  MUN57_09495 (PbpC) [UOV53216.1]
  MUN57_10070 (MtgA) [UOV53327.1]
  MUN57_10975 [UOV53501.1]
  MUN57_11440 [UOV53590.1]
GT119
  MUN57_10440 (RodA) [UOV53398.1]
  MUN57_01580 [UOV54088.1]
GTnc
  MUN57_08605 [UOV53045.1]
  MUN57_02545 [UOV54273.1]
  MUN57_07420 [UOV52824.1]
  MUN57_08640 [UOV53052.1]
  MUN57_04490 [UOV54638.1]
  MUN57_05680 [UOV54855.1]
  MUN57_00290 [UOV53845.1]
  MUN57_02870 [UOV54337.1]
CE4
  MUN57_09640 [UOV53244.1]
  MUN57_12430 [UOV53777.1]
CE11
  MUN57_04675 [UOV54673.1]
CE14
  MUN57_06115 (Bshb1) [UOV54941.1]
CBM50
  MUN57_09095 (LysM) [UOV53142.1]
CBM50+CBM50+CBM50
  MUN57_02395 [UOV54244.1]
  MUN57_08405 [UOV53008.1]
CBM50+CBM50+CBM50+CBM50
  MUN57_02390 [UOV54243.1]